Organism: Shimwellia blattae DSM 4481 = NBRC 105725. Proteins placed by automatic annotation (unreviewed entries).

Sub-pathway: L-histidine from 5-phospho-alpha-D-ribose 1-diphosphate
Step 1 of 9: ATP phosphoribosyltransferase (EC 2.4.2.17). Genes: hisG (EBL_c14660, I2B7R4)
  1-(5-phospho-beta-D-ribosyl)-ATP + diphosphate = 5-phospho-alpha-D-ribose 1-diphosphate + ATP [RHEA:18473]
Step 3 of 9: phosphoribosyl-AMP cyclohydrolase (EC 3.5.4.19); phosphoribosyl-ATP diphosphatase (EC 3.6.1.31). Genes: hisI (EBL_c14590, I2B7Q7)
  1-(5-phospho-beta-D-ribosyl)-5'-AMP + H2O = 1-(5-phospho-beta-D-ribosyl)-5-[(5-phospho-beta-D-ribosylamino)methylideneamino]imidazole-4-carboxamide [RHEA:20049]
  1-(5-phospho-beta-D-ribosyl)-ATP + H2O = 1-(5-phospho-beta-D-ribosyl)-5'-AMP + diphosphate + H(+) [RHEA:22828]
Step 4 of 9: 1-(5-phosphoribosyl)-5-[(5-phosphoribosylamino)methylideneamino]imidazole-4-carboxamide isomerase (EC 5.3.1.16). Genes: hisA (EBL_c14610, I2B7Q9)
  1-(5-phospho-beta-D-ribosyl)-5-[(5-phospho-beta-D-ribosylamino)methylideneamino]imidazole-4-carboxamide = 5-[(5-phospho-1-deoxy-D-ribulos-1-ylimino)methylamino]-1-(5-phospho-beta-D-ribosyl)imidazole-4-carboxamide [RHEA:15469]
Step 5 of 9: imidazole glycerol-phosphate synthase (EC 4.3.2.10). Genes: hisF (EBL_c14600, I2B7Q8)
  5-[(5-phospho-1-deoxy-D-ribulos-1-ylimino)methylamino]-1-(5-phospho-beta-D-ribosyl)imidazole-4-carboxamide + L-glutamine = D-erythro-1-(imidazol-4-yl)glycerol 3-phosphate + 5-amino-1-(5-phospho-beta-D-ribosyl)imidazole-4-carboxamide + L-glutamate + H(+) [RHEA:24793]
Step 5 of 9: imidazole glycerol-phosphate synthase (EC 4.3.2.10); glutaminase (EC 3.5.1.2). Genes: hisH (EBL_c14620, I2B7R0)
  5-[(5-phospho-1-deoxy-D-ribulos-1-ylimino)methylamino]-1-(5-phospho-beta-D-ribosyl)imidazole-4-carboxamide + L-glutamine = D-erythro-1-(imidazol-4-yl)glycerol 3-phosphate + 5-amino-1-(5-phospho-beta-D-ribosyl)imidazole-4-carboxamide + L-glutamate + H(+) [RHEA:24793]
  L-glutamine + H2O = L-glutamate + NH4(+) [RHEA:15889]
Step 6 of 9: imidazoleglycerol-phosphate dehydratase (EC 4.2.1.19); histidinol-phosphatase (EC 3.1.3.15). Genes: hisB (EBL_c14630, I2B7R1)
  D-erythro-1-(imidazol-4-yl)glycerol 3-phosphate = 3-(imidazol-4-yl)-2-oxopropyl phosphate + H2O [RHEA:11040]
  L-histidinol phosphate + H2O = L-histidinol + phosphate [RHEA:14465]
Step 7 of 9: histidinol-phosphate transaminase (EC 2.6.1.9). Genes: hisC (EBL_c14640, I2B7R2)
  L-histidinol phosphate + 2-oxoglutarate = 3-(imidazol-4-yl)-2-oxopropyl phosphate + L-glutamate [RHEA:23744]
Step 9 of 9: histidinol dehydrogenase (EC 1.1.1.23). Genes: hisD (EBL_c14650, I2B7R3)
  L-histidinol + 2 NAD(+) + H2O = L-histidine + 2 NADH + 3 H(+) [RHEA:20641]

Pathway: L-histidine biosynthesis (amino-acid biosynthesis) in Shimwellia blattae DSM 4481 = NBRC 105725.
